# Pyruvate metabolism - Leucobacter viscericola
KEGG pathway lvi00620
Organism: Leucobacter viscericola (Prokaryotes > Bacteria > Actinomycetota > Leucobacter)
Genes are placed on KEGG's reference pathway by orthology. The organism may not use every step.
Class: Metabolism > Carbohydrate metabolism

## Pyruvate oxidation, pyruvate => acetyl-CoA (module M00307, complete in this genome)
(1) Pyruvate + Thiamin diphosphate => 2-(alpha-Hydroxyethyl)thiamine diphosphate. Pyruvate + Thiamin diphosphate <=> 2-(alpha-Hydroxyethyl)thiamine diphosphate + CO2 (R00014, EC 1.2.4.1). Catalysed by pyruvate dehydrogenase E1 component: aceE (G7068_01550).
(2) 2-(alpha-Hydroxyethyl)thiamine diphosphate + Enzyme N6-(lipoyl)lysine <=> [Dihydrolipoyllysine-residue acetyltransferase] S-acetyldihydrolipoyllysine + Thiamin diphosphate (R03270, EC 1.2.4.1). Catalysed by pyruvate dehydrogenase E1 component: aceE.
(3) [Dihydrolipoyllysine-residue acetyltransferase] S-acetyldihydrolipoyllysine <=> Acetyl-CoA + Enzyme N6-(dihydrolipoyl)lysine. Acetyl-CoA + Enzyme N6-(dihydrolipoyl)lysine <=> CoA + [Dihydrolipoyllysine-residue acetyltransferase] S-acetyldihydrolipoyllysine (R02569, EC 2.3.1.12). Catalysed by pyruvate dehydrogenase E2 component (dihydrolipoyllysine-residue acetyltransferase): sucB (G7068_01355).
Alternative to steps 1-3: Pyruvate => Acetyl-CoA. Pyruvate + CoA + NAD+ <=> Acetyl-CoA + CO2 + NADH + H+ (R00209, EC 1.2.1.104). Catalysed by pyruvate dehydrogenase E1 component: aceE; dihydrolipoyl dehydrogenase: lpdA (G7068_01350); pyruvate dehydrogenase E2 component (dihydrolipoyllysine-residue acetyltransferase): sucB.
(4) Enzyme N6-(dihydrolipoyl)lysine <=> Enzyme N6-(lipoyl)lysine. Enzyme N6-(dihydrolipoyl)lysine + NAD+ <=> Enzyme N6-(lipoyl)lysine + NADH + H+ (R07618, EC 1.8.1.4). Catalysed by dihydrolipoyl dehydrogenase: lpdA.

## Phosphate acetyltransferase-acetate kinase pathway, acetyl-CoA => acetate (module M00579, complete in this genome)
(1) Acetyl-CoA <=> Acetyl phosphate. Acetyl-CoA + Orthophosphate <=> CoA + Acetyl phosphate (R00230, EC 2.3.1.8). Catalysed by phosphate acetyltransferase: pta (G7068_12605).
(2) Acetyl phosphate <=> Acetate. ATP + Acetate <=> ADP + Acetyl phosphate (R00315, EC 2.7.2.1). Catalysed by acetate kinase: G7068_12610.

## Further reactions
Oxaloacetate <=> (S)-Malate. (S)-Malate + NAD+ <=> Oxaloacetate + NADH + H+ (R00342, EC 1.1.1.37). Catalysed by malate dehydrogenase: G7068_03125.
Phosphoenolpyruvate => Pyruvate. ATP + Pyruvate <=> ADP + Phosphoenolpyruvate (R00200, EC 2.7.1.40). Catalysed by pyruvate kinase: pyk (G7068_15710).
Acetate <=> Acetyl adenylate. ATP + Acetate <=> Diphosphate + Acetyl adenylate (R00316, EC 6.2.1.1). Catalysed by acetyl-CoA synthetase: G7068_10500, acs (G7068_12675).
Acetyl adenylate <=> Acetyl-CoA. Acetyl adenylate + CoA <=> AMP + Acetyl-CoA (R00236, EC 6.2.1.1). Catalysed by acetyl-CoA synthetase: G7068_10500, acs.
Acetyl-CoA => Acetoacetyl-CoA. 2 Acetyl-CoA <=> CoA + Acetoacetyl-CoA (R00238, EC 2.3.1.9). Catalysed by acetyl-CoA C-acetyltransferase: G7068_10815, G7068_14960.
Acetyl-CoA => (S)-Malate. (S)-Malate + CoA <=> Acetyl-CoA + H2O + Glyoxylate (R00472, EC 2.3.3.9). Catalysed by malate synthase: aceB (G7068_15275).
Pyruvate => Oxaloacetate. ATP + Pyruvate + HCO3- <=> ADP + Orthophosphate + Oxaloacetate (R00344, EC 6.4.1.1). Catalysed by pyruvate carboxylase: G7068_15305.
Acetyl-CoA => Malonyl-CoA. ATP + Acetyl-CoA + HCO3- <=> ADP + Orthophosphate + Malonyl-CoA (R00742, EC 6.4.1.2). Catalysed by acetyl-CoA carboxylase, biotin carboxylase subunit: G7068_08575; acetyl-CoA carboxylase biotin carboxyl carrier protein: G7068_08580; acetyl-CoA/propionyl-CoA/long-chain acyl-CoA carboxylase, biotin carboxylase, biotin carboxyl carrier protein: G7068_10070, G7068_11745.
Acetyl-CoA => alpha-Isopropylmalate. alpha-Isopropylmalate + CoA <=> Acetyl-CoA + 3-Methyl-2-oxobutanoic acid + H2O (R01213, EC 2.3.3.13). Catalysed by 2-isopropylmalate synthase: leuA (G7068_01880).
Phosphoenolpyruvate => Pyruvate. Nucleoside triphosphate + Pyruvate <=> NDP + Phosphoenolpyruvate (R02320, EC 2.7.1.40). Catalysed by pyruvate kinase: pyk.
Oxaloacetate <=> Phosphoenolpyruvate. GTP + Oxaloacetate <=> GDP + Phosphoenolpyruvate + CO2 (R00431, EC 4.1.1.32). Catalysed by phosphoenolpyruvate carboxykinase (GTP): G7068_04390.
Oxaloacetate <=> Phosphoenolpyruvate. ITP + Oxaloacetate <=> IDP + Phosphoenolpyruvate + CO2 (R00726, EC 4.1.1.32). Catalysed by phosphoenolpyruvate carboxykinase (GTP): G7068_04390.
(S)-Malate <=> Fumarate. (S)-Malate <=> Fumarate + H2O (R01082, EC 4.2.1.2). Catalysed by fumarate hydratase, class II: G7068_06060.
(S)-Malate <=> Oxaloacetate. (S)-Malate + FAD <=> Oxaloacetate + FADH2 (R01257, EC 1.1.5.4). Catalysed by malate dehydrogenase (quinone): G7068_13215.
(S)-Lactate => Pyruvate. (S)-Lactate + 2 Ferricytochrome c <=> Pyruvate + 2 Ferrocytochrome c + 2 H+ (R00196, EC 1.1.2.3). Catalysed by L-lactate dehydrogenase (cytochrome): G7068_04010.
Acetaldehyde <=> Acetate. Acetaldehyde + NAD+ + H2O <=> Acetate + NADH + H+ (R00710, EC 1.2.1.3). Catalysed by aldehyde dehydrogenase (NAD+): G7068_13040.
Acetaldehyde <=> Acetate. Acetaldehyde + NADP+ + H2O <=> Acetate + NADPH + H+ (R00711, EC 1.2.1.-). Catalysed by aldehyde dehydrogenase: G7068_15160.
Ethanol <=> Acetaldehyde. Ethanol + NAD+ <=> Acetaldehyde + NADH + H+ (R00754, EC 1.1.1.1). Catalysed by S-(hydroxymethyl)glutathione dehydrogenase / alcohol dehydrogenase: G7068_01520, G7068_05515; alcohol dehydrogenase, propanol-preferring: G7068_06420, adhP (G7068_15165).
(R)-S-Lactoylglutathione => (R)-Lactate. (R)-S-Lactoylglutathione + H2O <=> Glutathione + (R)-Lactate (R01736, EC 3.1.2.6). Catalysed by hydroxyacylglutathione hydrolase: G7068_12170.

## Modules complete in this genome
Phosphate acetyltransferase-acetate kinase pathway, acetyl-CoA => acetate (M00579)
Pyruvate oxidation, pyruvate => acetyl-CoA (M00307)
